Trehalose biosynthesis in Corynebacterium marinum DSM 44953

Class: Glycan biosynthesis. Proteins placed by automatic annotation (unreviewed entries).

Member: trehalose-phosphatase (EC 3.1.3.12). Genes: B840_10780 (A0A0B6TP89)
  alpha,alpha-trehalose 6-phosphate + H2O = alpha,alpha-trehalose + phosphate [RHEA:23420]
Other members. Genes: treZ (B840_08195, A0A0B6TGZ2)
